L-tryptophan biosynthesis in Aminipila butyrica

Class: Amino-acid biosynthesis. Proteins placed by automatic annotation (unreviewed entries).

Sub-pathway: L-tryptophan from chorismate
Step 1 of 5: anthranilate synthase (EC 4.1.3.27). Genes: trpE (Ami103574_07320, A0A858BT21)
  chorismate + L-glutamine = anthranilate + pyruvate + L-glutamate + H(+) [RHEA:21732]
Step 2 of 5: anthranilate phosphoribosyltransferase (EC 2.4.2.18). Genes: trpD (Ami103574_07330, A0A858BT88)
  N-(5-phospho-beta-D-ribosyl)anthranilate + diphosphate = 5-phospho-alpha-D-ribose 1-diphosphate + anthranilate [RHEA:11768]
Step 3 of 5: phosphoribosylanthranilate isomerase (EC 5.3.1.24). Genes: trpF (Ami103574_07340, A0A858BVQ0)
  N-(5-phospho-beta-D-ribosyl)anthranilate = 1-(2-carboxyphenylamino)-1-deoxy-D-ribulose 5-phosphate [RHEA:21540]
Step 4 of 5: indole-3-glycerol-phosphate synthase (EC 4.1.1.48). Genes: trpC (Ami103574_07335, A0A858BWP4)
  1-(2-carboxyphenylamino)-1-deoxy-D-ribulose 5-phosphate + H(+) = (1S,2R)-1-C-(indol-3-yl)glycerol 3-phosphate + CO2 + H2O [RHEA:23476]
Step 5 of 5: tryptophan synthase (EC 4.2.1.20). Genes: trpA (Ami103574_07350, A0A858BU97), trpB (Ami103574_07345, A0A858BYK0)
  (1S,2R)-1-C-(indol-3-yl)glycerol 3-phosphate + L-serine = D-glyceraldehyde 3-phosphate + L-tryptophan + H2O [RHEA:10532]
